MapMan bin: Cell wall organisation > cutin and suberin > cuticular lipid formation > monoacylglyceryl ester monomer biosynthesis > cutin sn-glycerol-3-phosphate acyltransferase
Species: Quercus lobata
Database: MapMan bin assignment (PLAZA 5.0)
Identifier: 21.9.1.5.1
Parent bin: Cell wall organisation > cutin and suberin > cuticular lipid formation > monoacylglyceryl ester monomer biosynthesis

Genes assigned to this bin (1):
- LOC115955966 (glycerol-3-phosphate 2-O-acyltransferase 4-like)
